A KEGG organism pathway
Organism: Knoellia sp. S7-12 (Prokaryotes > Bacteria > Actinomycetota > Knoellia)
The steps and any description are KEGG's general ones. This genome's genes are matched to them by orthology.
Only part of this genome's gene assignments is listed here.

[Genes]
ligA (V6K52_14130): DNA ligase (NAD+) [K01972; EC 6.5.1.2]
polA (V6K52_09585): DNA polymerase I [K02335; EC 2.7.7.7]
nth (V6K52_03000): endonuclease III [K10773; EC 3.2.2.-, 4.2.99.18]

This pathway is Base excision repair - Knoellia sp. S7-12.
KEGG pathway kno03410
Class: Genetic Information Processing > Replication and repair
